A KEGG organism pathway
Organism: Tistrella mobilis (Prokaryotes > Bacteria > Alphaproteobacteria > Tistrella)
Projected from a reference pathway through KEGG orthologs, so not all of it need apply to this organism.

Reaction sequence 1
(1) Uracil <=> 5,6-Dihydrouracil. 5,6-Dihydrouracil + NAD+ <=> Uracil + NADH + H+ (R00977, EC 1.3.1.1). Catalysed by dihydropyrimidine dehydrogenase (NAD+) subunit PreT: yeiT (TMO_c0378); dihydropyrimidine dehydrogenase (NAD+) subunit PreA: yeiA (TMO_c0377).
(2) 5,6-Dihydrouracil <=> 3-Ureidopropionate. 5,6-Dihydrouracil + H2O <=> 3-Ureidopropionate (R02269, EC 3.5.2.2). Catalysed by dihydropyrimidinase: TMO_c0375.
(3) 3-Ureidopropionate => beta-Alanine. 3-Ureidopropionate + H2O <=> beta-Alanine + CO2 + Ammonia (R00905, EC 3.5.1.6). Catalysed by beta-ureidopropionase / N-carbamoyl-L-amino-acid hydrolase: allC (TMO_b0181), hyuC (TMO_c0379).
(4) New starting compound: Thymine <=> (R)-5,6-Dihydrothymine. (R)-5,6-Dihydrothymine + NAD+ <=> Thymine + NADH + H+ (R11026, EC 1.3.1.1). Catalysed by dihydropyrimidine dehydrogenase (NAD+) subunit PreT: yeiT; dihydropyrimidine dehydrogenase (NAD+) subunit PreA: yeiA.
(5) (R)-5,6-Dihydrothymine <=> (R)-3-Ureidoisobutyrate. (R)-5,6-Dihydrothymine + H2O <=> (R)-3-Ureidoisobutyrate (R03055, EC 3.5.2.2). Catalysed by dihydropyrimidinase: TMO_c0375.
(6) (R)-3-Ureidoisobutyrate => (R)-3-Amino-2-methylpropanoate. (R)-3-Ureidoisobutyrate + H2O <=> (R)-3-Amino-2-methylpropanoate + CO2 + Ammonia (R04666, EC 3.5.1.6). Catalysed by beta-ureidopropionase / N-carbamoyl-L-amino-acid hydrolase: allC, hyuC.

Reaction sequence 2
(1) UDP => dUDP. dUDP + Thioredoxin disulfide + H2O <=> Thioredoxin + UDP (R02018, EC 1.17.4.1). Catalysed by ribonucleoside-diphosphate reductase alpha chain: TMO_2410, TMO_2411, nrdZ (TMO_c0471), nrdJ (TMO_c0741); ribonucleoside-diphosphate reductase beta chain: TMO_2409.
(2) dUDP <=> dUTP. ATP + dUDP <=> ADP + dUTP (R02331, EC 2.7.4.6). Catalysed by nucleoside-diphosphate kinase: TMO_1842.
(3) dUTP => dUMP. dUTP + H2O <=> dUMP + Diphosphate (R02100, EC 3.6.1.23). Catalysed by dUTP diphosphatase: TMO_3557.
(4) dUMP => dTMP. 5,10-Methylenetetrahydrofolate + dUMP + NADPH + H+ <=> Tetrahydrofolate + dTMP + NADP+ (R06613, EC 2.1.1.148). Catalysed by thymidylate synthase (FAD): thyX (TMO_2448).
(5) dTMP => dTDP. ATP + dTMP <=> ADP + dTDP (R02094, EC 2.7.4.9). Catalysed by dTMP kinase: TMO_1677.
(6) dTDP <=> dTTP. ATP + dTDP <=> ADP + dTTP (R02093, EC 2.7.4.6). Catalysed by nucleoside-diphosphate kinase: TMO_1842.

Reaction sequence 3
(1) UMP <=> UDP. ATP + UMP <=> ADP + UDP (R00158, EC 2.7.4.22). Catalysed by uridylate kinase: pyrH (TMO_1780).
(2) UDP <=> UTP. ATP + UDP <=> ADP + UTP (R00156, EC 2.7.4.6). Catalysed by nucleoside-diphosphate kinase: TMO_1842.
(3) UTP => CTP. ATP + UTP + Ammonia <=> ADP + Orthophosphate + CTP (R00571, EC 6.3.4.2). Catalysed by CTP synthase: pyrG (TMO_1748). Alternatively: ATP + UTP + L-Glutamine + H2O <=> ADP + Orthophosphate + CTP + L-Glutamate (R00573, EC 6.3.4.2). Catalysed by CTP synthase: pyrG.
(4) CTP <=> CDP. ATP + CDP <=> ADP + CTP (R00570, EC 2.7.4.6). Catalysed by nucleoside-diphosphate kinase: TMO_1842.

Reaction sequence 4
(1) ADP => dADP. dADP + Thioredoxin disulfide + H2O <=> Thioredoxin + ADP (R02017, EC 1.17.4.1). Catalysed by ribonucleoside-diphosphate reductase alpha chain: TMO_2410, TMO_2411, nrdZ, nrdJ; ribonucleoside-diphosphate reductase beta chain: TMO_2409.
(2) dADP => dATP. ATP + dADP <=> ADP + dATP (R01137, EC 2.7.4.6). Catalysed by nucleoside-diphosphate kinase: TMO_1842.
(3) New starting compound: GDP => dGDP. dGDP + Thioredoxin disulfide + H2O <=> GDP + Thioredoxin (R02019, EC 1.17.4.1). Catalysed by ribonucleoside-diphosphate reductase alpha chain: TMO_2410, TMO_2411, nrdZ, nrdJ; ribonucleoside-diphosphate reductase beta chain: TMO_2409.
(4) dGDP => dGTP. ATP + dGDP <=> ADP + dGTP (R01857, EC 2.7.4.6). Catalysed by nucleoside-diphosphate kinase: TMO_1842.
(5) New starting compound: CDP => dCDP. dCDP + Thioredoxin disulfide + H2O <=> Thioredoxin + CDP (R02024, EC 1.17.4.1). Catalysed by ribonucleoside-diphosphate reductase alpha chain: TMO_2410, TMO_2411, nrdZ, nrdJ; ribonucleoside-diphosphate reductase beta chain: TMO_2409.
(6) dCDP <=> dCTP. ATP + dCDP <=> ADP + dCTP (R02326, EC 2.7.4.6). Catalysed by nucleoside-diphosphate kinase: TMO_1842.
(7) New starting compound: UDP => dUDP. Reaction R02018 (TMO_2410, TMO_2411, nrdZ, nrdJ, TMO_2409), as in step 1 of reaction sequence 2.
(8) dUDP <=> dUTP. Reaction R02331 (TMO_1842), as in step 2 of reaction sequence 2.

Reaction sequence 5
(1) L-Glutamine => Carbamoyl phosphate. 2 ATP + L-Glutamine + HCO3- + H2O <=> 2 ADP + Orthophosphate + L-Glutamate + Carbamoyl phosphate (R00575, EC 6.3.5.5). Catalysed by carbamoyl-phosphate synthase large subunit: carB (TMO_c0110); carbamoyl-phosphate synthase small subunit: carA (TMO_c0109).
(2) Carbamoyl phosphate => N-Carbamoyl-L-aspartate. Carbamoyl phosphate + L-Aspartate <=> Orthophosphate + N-Carbamoyl-L-aspartate (R01397, EC 2.1.3.2). Catalysed by aspartate carbamoyltransferase catalytic subunit: pyrB (TMO_2546).
(3) N-Carbamoyl-L-aspartate <=> (S)-Dihydroorotate. (S)-Dihydroorotate + H2O <=> N-Carbamoyl-L-aspartate (R01993, EC 3.5.2.3). Catalysed by dihydroorotase: allB (TMO_0529), pyrC (TMO_2547).
(4) (S)-Dihydroorotate <=> Orotate. (S)-Dihydroorotate + Quinone <=> Orotate + Hydroquinone (R01868, EC 1.3.5.2). Catalysed by dihydroorotate dehydrogenase: pyrD (TMO_3328).
(5) Orotate + 5-Phospho-alpha-D-ribose 1-diphosphate <=> Orotidine 5'-phosphate. Orotidine 5'-phosphate + Diphosphate <=> Orotate + 5-Phospho-alpha-D-ribose 1-diphosphate (R01870, EC 2.4.2.10). Catalysed by orotate phosphoribosyltransferase: pyrE (TMO_1592).
(6) Orotidine 5'-phosphate => UMP. Orotidine 5'-phosphate <=> UMP + CO2 (R00965, EC 4.1.1.23). Catalysed by orotidine-5'-phosphate decarboxylase: pyrF (TMO_3232).

Further reactions
  (Z)-3-Ureidoacrylate peracid => (Z)-3-Peroxyaminoacrylate. (Z)-3-Ureidoacrylate peracid + H2O <=> (Z)-3-Peroxyaminoacrylate + Carbamate (R09947, EC 3.5.1.110). Catalysed by ureidoacrylate peracid hydrolase: TMO_b0198, TMO_b0550.
  3-Oxopropanoate => 3-Hydroxypropanoate. 3-Hydroxypropanoate + NADP+ <=> 3-Oxopropanoate + NADPH + H+ (R09289, EC 1.1.1.-). Catalysed by 3-hydroxy acid dehydrogenase / malonic semialdehyde reductase: ydfG (TMO_1695).
  Uracil => UMP. UMP + Diphosphate <=> Uracil + 5-Phospho-alpha-D-ribose 1-diphosphate (R00966, EC 2.4.2.9). Catalysed by uracil phosphoribosyltransferase: TMO_2796.
  UMP => Uridine. UMP + H2O <=> Uridine + Orthophosphate (R00963, EC 3.1.3.5). Catalysed by 5'/3'-nucleotidase: TMO_0640, surE (TMO_1540); 5'-nucleotidase / UDP-sugar diphosphatase: TMO_c0191.
  dUMP => dUDP. ATP + dUMP <=> ADP + dUDP (R02098, EC 2.7.4.9). Catalysed by dTMP kinase: TMO_1677.
  dUMP => Deoxyuridine. dUMP + H2O <=> Deoxyuridine + Orthophosphate (R02102, EC 3.1.3.5). Catalysed by 5'/3'-nucleotidase: TMO_0640, surE; 5'-nucleotidase / UDP-sugar diphosphatase: TMO_c0191.
  dTMP => Thymidine. dTMP + H2O <=> Thymidine + Orthophosphate (R01569, EC 3.1.3.5). Catalysed by 5'/3'-nucleotidase: TMO_0640, surE; 5'-nucleotidase / UDP-sugar diphosphatase: TMO_c0191.
  dTTP => dTMP. dTTP + H2O <=> dTMP + Diphosphate (R11323, EC 3.6.1.9, 3.6.1.-). Catalysed by nucleoside triphosphate diphosphatase: mazG (TMO_1693); nucleoside triphosphate pyrophosphatase: TMO_1006, TMO_3403.
  Ureidoacrylate => Aminoacrylate + Carbamate. Ureidoacrylate + H2O <=> Aminoacrylate + Carbamate (R09980, EC 3.5.1.110). Catalysed by ureidoacrylate peracid hydrolase: TMO_b0198, TMO_b0550.
  UTP => UMP. UTP + H2O <=> UMP + Diphosphate (R00662, EC 3.6.1.9, 3.6.1.-). Catalysed by nucleoside triphosphate diphosphatase: mazG; nucleoside triphosphate pyrophosphatase: TMO_1006, TMO_3403.
  CTP => CMP. CTP + H2O <=> CMP + Diphosphate (R00515, EC 3.6.1.9, 3.6.1.-). Catalysed by nucleoside triphosphate diphosphatase: mazG; nucleoside triphosphate pyrophosphatase: TMO_1006, TMO_3403.
  Cytosine => Uracil. Cytosine + H2O <=> Uracil + Ammonia (R00974, EC 3.5.4.1). Catalysed by cytosine/creatinine deaminase: codA (TMO_0672).
  CMP => Cytidine. CMP + H2O <=> Cytidine + Orthophosphate (R00511, EC 3.1.3.5). Catalysed by 5'/3'-nucleotidase: TMO_0640, surE; 5'-nucleotidase / UDP-sugar diphosphatase: TMO_c0191.
  CMP <=> CDP. ATP + CMP <=> ADP + CDP (R00512, EC 2.7.4.25). Catalysed by CMP/dCMP kinase: TMO_3220.
  dCMP => Deoxycytidine. dCMP + H2O <=> Deoxycytidine + Orthophosphate (R01664, EC 3.1.3.5). Catalysed by 5'/3'-nucleotidase: TMO_0640, surE; 5'-nucleotidase / UDP-sugar diphosphatase: TMO_c0191.
  dCMP <=> dCDP. ATP + dCMP <=> ADP + dCDP (R01665, EC 2.7.4.25). Catalysed by CMP/dCMP kinase: TMO_3220.
  2'-Deoxy-5-hydroxymethylcytidine-5'-diphosphate => 2'-Deoxy-5-hydroxymethylcytidine-5'-triphosphate. 2'-Deoxy-5-hydroxymethylcytidine-5'-diphosphate + ATP <=> 2'-Deoxy-5-hydroxymethylcytidine-5'-triphosphate + ADP (R00139, EC 2.7.4.6). Catalysed by nucleoside-diphosphate kinase: TMO_1842.
  dCTP => dUTP. dCTP + H2O <=> dUTP + Ammonia (R02325, EC 3.5.4.13). Catalysed by dCTP deaminase: TMO_0999.
  5-Methylcytosine => Thymine. 5-Methylcytosine + H2O <=> Thymine + Ammonia (R01411, EC 3.5.4.1). Catalysed by cytosine/creatinine deaminase: codA.
  2',3'-Cyclic UMP => 3'-UMP. 2',3'-Cyclic UMP + H2O <=> 3'-UMP (R03538, EC 3.1.4.16). Catalysed by 2',3'-cyclic-nucleotide 2'-phosphodiesterase: TMO_0896.
  3'-UMP => Uridine. 3'-UMP + H2O <=> Uridine + Orthophosphate (R01877, EC 3.1.3.6). Catalysed by 5'/3'-nucleotidase: TMO_0640, surE.
  2',3'-Cyclic CMP => 3'-CMP. 2',3'-Cyclic CMP + H2O <=> 3'-CMP (R03929, EC 3.1.4.16). Catalysed by 2',3'-cyclic-nucleotide 2'-phosphodiesterase: TMO_0896.
  3'-CMP => Cytidine. 3'-CMP + H2O <=> Cytidine + Orthophosphate (R02370, EC 3.1.3.6). Catalysed by 5'/3'-nucleotidase: TMO_0640, surE.

Name of this pathway: Pyrimidine metabolism - Tistrella mobilis
KEGG pathway tmo00240
Class: Metabolism > Nucleotide metabolism

Modules complete in this genome
  Pyrimidine degradation, uracil => beta-alanine, thymine => 3-aminoisobutanoate (M00046)
  Pyrimidine ribonucleotide biosynthesis, UMP => UDP/UTP,CDP/CTP (M00052)
  Deoxyribonucleotide biosynthesis, ADP/GDP/CDP/UDP => dATP/dGTP/dCTP/dUTP (M00053)
  Pyrimidine deoxyribonucleotide biosynthesis, UDP => dTTP (M00938)
